# RNA degradation - Mageeibacillus indolicus
KEGG pathway clo03018
Organism: Mageeibacillus indolicus (Prokaryotes > Bacteria > Clostridia > Mageeibacillus)
Genes are placed on KEGG's reference pathway by orthology. The organism may not use every step.
Class: Genetic Information Processing > Folding, sorting and degradation

The correct processing, quality control and turnover of cellular RNA molecules are critical to many aspects in the expression of genetic information. In eukaryotes, two major pathways of mRNA decay exist and both pathways are initiated by poly(A) shortening of the mRNA. In the 5' to 3' pathway, this is followed by decapping which then permits the 5' to 3' exonucleolytic degradation of transcripts. In the 3' to 5' pathway, the exosome, a large multisubunit complex, plays a key role. The exosome exists in archaeal cells, too. In bacteria, endoribonuclease E, a key enzyme involved in RNA decay and processing, organizes a protein complex called degradosome. RNase E or R interacts with the phosphate-dependent exoribonuclease polynucleotide phosphorylase, DEAD-box helicases, and additional factors in the RNA-degrading complex.

Genes:
eno (HMPREF0868_1604): phosphopyruvate hydratase [K01689; EC 4.2.1.11]
pnp (HMPREF0868_0875): polyribonucleotide nucleotidyltransferase [K00962; EC 2.7.7.8]
HMPREF0868_0049: putative ribonuclease R [K12573; EC 3.1.13.1]
rho (HMPREF0868_1400): transcription termination factor Rho [K03628]
HMPREF0868_0963: YmdA/YtgF family protein [K18682; EC 3.1.-.-]
HMPREF0868_1328: hypothetical protein [K12574; EC 3.1.-.-]
pfkA (HMPREF0868_1133): 6-phosphofructokinase [K00850; EC 2.7.1.11]
dnaK (HMPREF0868_0779): chaperone protein DnaK [K04043]
groL (HMPREF0868_0834): chaperonin GroL [K04077; EC 5.6.1.7]
